MapMan bin: Protein modification > phosphorylation > CMGC protein kinase superfamily > CK-II protein kinase heterodimer > regulatory subunit beta
Species: Secale cereale
Database: MapMan bin assignment (PLAZA 5.0)
Identifier: 18.4.3.9.2
Parent bin: Protein modification > phosphorylation > CMGC protein kinase superfamily > CK-II protein kinase heterodimer

Genes assigned to this bin (3):
- GWHGASIY013882
- GWHGASIY002840
- GWHGASIY002917
